Organism: Eucalyptus grandis
Source: MapMan bin assignment (PLAZA 5.0)

Genes assigned to this bin (5):
- Eucgr.L02860
- LOC104436331 (17.1 kDa class II heat shock protein)
- Eucgr.C00684
- LOC104437870 (17.9 kDa class II heat shock protein)
- LOC108958104 (18.8 kDa class II heat shock protein)

MapMan bin: Protein homeostasis > protein quality control > smallHsp holdase chaperone activities > class-C-II protein
Identifier: 19.1.8.2
Parent bin: Protein homeostasis > protein quality control > smallHsp holdase chaperone activities
